Cell wall organisation > sporopollenin > biosynthesis > transcriptional regulator (MS1)
Saccharum spontaneum, MapMan bin assignment (PLAZA 5.0)

Identifier: 21.8.1.1
Parent bin: Cell wall organisation > sporopollenin > biosynthesis

Genes assigned to this bin (3):
- Sspon.02G0017970-1A
- Sspon.02G0017970-2B
- Sspon.02G0017970-3C
